Organism: Micromonospora inyonensis. Proteins placed by automatic annotation (unreviewed entries).

Member: phosphoenolpyruvate guanylyltransferase (EC 2.7.7.105). Genes: fbiD (GA0074694_2973, A0A1C6RST4)
  phosphoenolpyruvate + GTP + H(+) = enolpyruvoyl-2-diphospho-5'-guanosine + diphosphate [RHEA:30519]

Pathway: coenzyme F420 biosynthesis (cofactor biosynthesis) in Micromonospora inyonensis.
